Organism: Ananas comosus
Source: MapMan bin assignment (PLAZA 5.0)

Zinc metalloprotease (1):
LOC109723456

Zinc metalloprotease (1):
- Aco016602

Zinc metalloprotease (1):
LOC109711992

MapMan bin: Protein homeostasis > proteolysis > metallopeptidase activities > M48 families
Identifier: 19.4.5.5
Parent bin: Protein homeostasis > proteolysis > metallopeptidase activities
Child terms with annotated genes: Protein homeostasis > proteolysis > metallopeptidase activities > M48 families > zinc metalloprotease (PGM48) (1); Protein homeostasis > proteolysis > metallopeptidase activities > M48 families > zinc metalloprotease (STE24) (1); Protein homeostasis > proteolysis > metallopeptidase activities > M48 families > zinc metalloprotease (OMA1) (1)
